A KEGG organism pathway
Organism: Curtobacterium poinsettiae (Prokaryotes > Bacteria > Actinomycetota > Curtobacterium)
Projected from a reference pathway through KEGG orthologs, so not all of it need apply to this organism.
Only part of this genome's gene assignments is listed here.

[Reaction sequence 1 (genes listed for only part of it)]
1. D-Galactose => alpha-D-Galactose. Reaction R10619.
2. alpha-D-Galactose => alpha-D-Galactose 1-phosphate. ATP + alpha-D-Galactose <=> ADP + alpha-D-Galactose 1-phosphate (R01092, EC 2.7.1.6). Catalysed by galactokinase: galK (N8D78_00720).
3. alpha-D-Galactose 1-phosphate + UDP-glucose <=> UDP-alpha-D-galactose + D-Glucose 1-phosphate. Reaction R00955.
4. UDP-alpha-D-galactose <=> UDP-glucose. UDP-glucose <=> UDP-alpha-D-galactose (R00291, EC 5.1.3.2). Catalysed by UDP-glucose 4-epimerase: galE (N8D78_13625).

[Further reactions]
D-Galactose <=> D-Tagatose (R13545, EC 5.3.1.4). Catalysed by L-arabinose isomerase: araA (N8D78_15560).
alpha-D-Galactosyl-(1->3)-1D-myo-inositol <=> D-Galactose + myo-Inositol. alpha-D-Galactosyl-(1->3)-1D-myo-inositol + H2O <=> myo-Inositol + D-Galactose (R01194, EC 3.2.1.22). Catalysed by alpha-galactosidase: melA (N8D78_08605).
Raffinose => Sucrose. Raffinose + H2O <=> D-Galactose + Sucrose (R01103, EC 3.2.1.22). Catalysed by alpha-galactosidase: melA.
Melibiose => D-Galactose + D-Glucose. Melibiose + H2O <=> D-Galactose + D-Glucose (R01101, EC 3.2.1.22). Catalysed by alpha-galactosidase: melA.
Stachyose => D-Galactose + Raffinose. Stachyose + H2O <=> Raffinose + D-Galactose (R03634, EC 3.2.1.22). Catalysed by alpha-galactosidase: melA.
D-Gal alpha 1->6D-Gal alpha 1->6D-Glucose => Melibiose + D-Galactose. D-Gal alpha 1->6D-Gal alpha 1->6D-Glucose + H2O <=> D-Galactose + Melibiose (R05549, EC 3.2.1.22). Catalysed by alpha-galactosidase: melA.
D-Glucose 1-phosphate <=> alpha-D-Glucose 6-phosphate (R00959, EC 5.4.2.2). Catalysed by phosphoglucomutase: pgm (N8D78_05775).
3-beta-D-Galactosyl-sn-glycerol <=> Glycerol + D-Galactose. 3-beta-D-Galactosyl-sn-glycerol + H2O <=> D-Galactose + Glycerol (R01104, EC 3.2.1.22). Catalysed by alpha-galactosidase: melA.
Epimelibiose <=> D-Mannose + D-Galactose. Epimelibiose + H2O <=> D-Mannose + D-Galactose (R01329, EC 3.2.1.22). Catalysed by alpha-galactosidase: melA.
Melibiitol <=> D-Sorbitol + D-Galactose. Melibiitol + H2O <=> D-Sorbitol + D-Galactose (R02926, EC 3.2.1.22). Catalysed by alpha-galactosidase: melA.

The pathway described above: Galactose metabolism - Curtobacterium poinsettiae
KEGG pathway cpon00052
Class: Metabolism > Carbohydrate metabolism

[Modules complete in this genome]
UDP-Gal biosynthesis, Gal => UDP-Gal (M00554)
